Organism: Escherichia coli APEC O1
Category: Metabolite Pathway / Metabolic
Propagated by homology from SMP0001907

Summary
PreQ0 or 7-cyano-7-carbaguanine is biosynthesized by degrading GTP. GTP first interacts with water through a GTP cyclohydrolase resulting in the release of a formate, a hydrogen ion and a 7,8-dihydroneopterin 3'-triphosphate. The latter compound then interacts with water through a 6-carboxy-5,6,7,8-tetrahydropterin synthase resulting in a acetaldehyde, triphosphate, 2 hydrogen ion and 6-carboxy-5,6,7,8-tetrahydropterin. The latter compound then reacts spontaneously with a hydrogen ion resulting in the release of a ammonium molecule and a 7-carboxy-7-deazaguanine. This compound then interacts with ATP and ammonium through 7-cyano-7-deazaguanine synthase resulting in the release of water, phosphate, ADP, hydrogen ion and a 7-cyano-7-carbaguanine. The degradation of 7-cyano-7-deazaguanine can lead to produce a preQ1 or a queuine by reacting with 3 hydrogen ions and 2 NADPH through a 7-cyano-7-deazaguanine reductase. PreQ1 then interacts with a guanine 34 in tRNA through a tRNA-guanine transglycosylase resulting in a release of a guanine and a 7-aminomethyl-7-deazaguanosine 34 in tRNA. This nucleic acid then interacts with SAM through a S-adenosylmethionine tRNA ribosyltransferase-isomerase resulting in a release of a hydrogen ion, L-methionine, adenine and an epoxyqueuosine

Compounds and other labels in the diagram
6-Carboxy-5,6,7,8-tetrahydropterin; 7,8-dihydroneopterin 3'-triphosphate; 7-Aminomethyl-7-carbaguanine; 7-Aminomethyl-7-deazaguanosine; 7-aminomethyl-7-deazaguanosine34 in tRNA; 7-Cyano-7-carbaguanine; 7-Deaza-7-carboxyguanine; Acetaldehyde; Adenine; Ammonium; epoxyqueuosine; Formic acid; Guanine; Guanosine triphosphate; L-Methionine; NADP; NADPH; Queuine; S-Adenosylmethionine; Triphosphate; tRNA guanine; Zinc (II) ion

Reactions among these elements
1. 7,8-dihydroneopterin 3'-triphosphate + Water => Acetaldehyde + Triphosphate + 2 Hydrogen Ion + 6-Carboxy-5,6,7,8-tetrahydropterin; catalysed by 6-carboxy-5,6,7,8-tetrahydropterin synthase
2. 6-Carboxy-5,6,7,8-tetrahydropterin + Hydrogen Ion => 7-Deaza-7-carboxyguanine + Ammonium
3. 7-Deaza-7-carboxyguanine + Adenosine triphosphate + Ammonium => Water + Phosphate + Adenosine diphosphate + Hydrogen Ion + 7-Cyano-7-carbaguanine; catalysed by 7-cyano-7-deazaguanine synthase
4. 7-Aminomethyl-7-carbaguanine <=> 7-Aminomethyl-7-deazaguanosine
5. 7-aminomethyl-7-deazaguanosine34 in tRNA + S-Adenosylmethionine => Hydrogen Ion + L-Methionine + Adenine + epoxyqueuosine; catalysed by S-adenosylmethionine:tRNA ribosyltransferase-isomerase

References
PMID 1665332, PMID 8304099, PMID 9278503, PMID 19231875, PMID 16738553, PMID 16199558, PMID 15767583, PMID 1706703, PMID 8323579

Pathway: PreQ0 Metabolism (SMP0473581)